Organism: Cajanus cajan
Source: PlantRegMap
Method: promoter scan with the factor's binding motif, no further support

Genes with the motif in their promoter (752):
C.cajan_23358 C.cajan_18432 C.cajan_26188 C.cajan_20924 C.cajan_08833 C.cajan_17016 C.cajan_40806 C.cajan_05683 C.cajan_06653 C.cajan_34853 C.cajan_17240 C.cajan_44133 C.cajan_24465 C.cajan_11982 C.cajan_37934 C.cajan_40645 C.cajan_17252 C.cajan_11838 C.cajan_29773 C.cajan_28777 C.cajan_47483 C.cajan_22564 C.cajan_43369 C.cajan_37622 C.cajan_11714
C.cajan_00070 C.cajan_37600 C.cajan_07051 C.cajan_38073 C.cajan_42441 C.cajan_10246 C.cajan_10303 C.cajan_47989 C.cajan_33959 C.cajan_00140 C.cajan_18506 C.cajan_02641 C.cajan_30492 C.cajan_23408 C.cajan_17604 C.cajan_44156 C.cajan_05203 C.cajan_27368 C.cajan_31616 C.cajan_12364 C.cajan_10083 C.cajan_27236 C.cajan_07081 C.cajan_41698 C.cajan_12931
C.cajan_21013 C.cajan_15835 C.cajan_25773 C.cajan_33079 C.cajan_42510 C.cajan_18773 C.cajan_30983 C.cajan_42353 C.cajan_25130 C.cajan_33749 C.cajan_04066 C.cajan_27181 C.cajan_46038 C.cajan_17138 C.cajan_33946 C.cajan_31144 C.cajan_24107 C.cajan_46056 C.cajan_09473 C.cajan_04428 C.cajan_17664 C.cajan_30056 C.cajan_15439 C.cajan_16299 C.cajan_42242
C.cajan_43033 C.cajan_09933 C.cajan_09495 C.cajan_38223 C.cajan_04007 C.cajan_24757 C.cajan_19241 C.cajan_35846 C.cajan_19755 C.cajan_42238 C.cajan_30750 C.cajan_45721 C.cajan_11896 C.cajan_31630 C.cajan_32536 C.cajan_02855 C.cajan_31581 C.cajan_17139 C.cajan_20245 C.cajan_10347 C.cajan_01517 C.cajan_05595 C.cajan_18511 C.cajan_14613 C.cajan_18054
C.cajan_11465 C.cajan_29780 C.cajan_01407 C.cajan_42787 C.cajan_01921 C.cajan_45040 C.cajan_43344 C.cajan_22872 C.cajan_22558 C.cajan_34323 C.cajan_28012 C.cajan_27493 C.cajan_37225 C.cajan_39528 C.cajan_23522 C.cajan_08106 C.cajan_29827 C.cajan_25143 C.cajan_38332 C.cajan_44057 C.cajan_12352 C.cajan_47446 C.cajan_24795 C.cajan_19165 C.cajan_21818
C.cajan_42284 C.cajan_32591 C.cajan_38130 C.cajan_41175 C.cajan_37689 C.cajan_33791 C.cajan_41936 C.cajan_38825 C.cajan_00301 C.cajan_27231 C.cajan_13767 C.cajan_34927 C.cajan_23472 C.cajan_01738 C.cajan_40868 C.cajan_11767 C.cajan_21163 C.cajan_04739 C.cajan_07511 C.cajan_04419 C.cajan_12549 C.cajan_23397 C.cajan_18153 C.cajan_09737 C.cajan_46737
C.cajan_04567 C.cajan_21431 C.cajan_39568 C.cajan_13034 C.cajan_46912 C.cajan_35424 C.cajan_25258 C.cajan_44591 C.cajan_19784 C.cajan_14931 C.cajan_33601 C.cajan_11491 C.cajan_07517 C.cajan_26835 C.cajan_27911 C.cajan_08897 C.cajan_34412 C.cajan_46040 C.cajan_09914 C.cajan_26307 C.cajan_26265 C.cajan_37992 C.cajan_10651 C.cajan_16627 C.cajan_00277
C.cajan_38629 C.cajan_35860 C.cajan_17275 C.cajan_16976 C.cajan_30336 C.cajan_24262 C.cajan_17928 C.cajan_09046 C.cajan_13148 C.cajan_27476 C.cajan_13272 C.cajan_01459 C.cajan_10905 C.cajan_41418 C.cajan_21685 C.cajan_44328 C.cajan_28089 C.cajan_42871 C.cajan_03355 C.cajan_12437 C.cajan_11326 C.cajan_00343 C.cajan_29784 C.cajan_28594 C.cajan_39696
C.cajan_34209 C.cajan_36927 C.cajan_09903 C.cajan_10366 C.cajan_05300 C.cajan_24178 C.cajan_21399 C.cajan_30650 C.cajan_43544 C.cajan_48654 C.cajan_32904 C.cajan_47113 C.cajan_15225 C.cajan_04046 C.cajan_01383 C.cajan_18803 C.cajan_25577 C.cajan_25093 C.cajan_32013 C.cajan_15442 C.cajan_14113 C.cajan_33252 C.cajan_39608 C.cajan_08211 C.cajan_34141
C.cajan_07444 C.cajan_42147 C.cajan_34057 C.cajan_16781 C.cajan_38078 C.cajan_31629 C.cajan_06364 C.cajan_23771 C.cajan_16952 C.cajan_11917 C.cajan_26122 C.cajan_27791 C.cajan_24030 C.cajan_38586 C.cajan_06698 C.cajan_35561 C.cajan_26196 C.cajan_08066 C.cajan_22189 C.cajan_39202 C.cajan_08431 C.cajan_48616 C.cajan_38427 C.cajan_06594 C.cajan_45793
C.cajan_13474 C.cajan_37003 C.cajan_16916 C.cajan_08054 C.cajan_42748 C.cajan_26959 C.cajan_04612 C.cajan_25411 C.cajan_22268 C.cajan_19416 C.cajan_07936 C.cajan_11761 C.cajan_33865 C.cajan_09228 C.cajan_20112 C.cajan_04107 C.cajan_20193 C.cajan_22136 C.cajan_30478 C.cajan_23882 C.cajan_39830 C.cajan_05929 C.cajan_30848 C.cajan_34657 C.cajan_00530
C.cajan_43887 C.cajan_10425 C.cajan_03682 C.cajan_35621 C.cajan_45833 C.cajan_43768 C.cajan_00291 C.cajan_13052 C.cajan_07409 C.cajan_19503 C.cajan_01414 C.cajan_24997 C.cajan_22944 C.cajan_38129 C.cajan_01513 C.cajan_27482 C.cajan_34646 C.cajan_03958 C.cajan_04138 C.cajan_04547 C.cajan_19278 C.cajan_42038 C.cajan_27922 C.cajan_12703 C.cajan_41058
C.cajan_42241 C.cajan_33536 C.cajan_43307 C.cajan_00795 C.cajan_24551 C.cajan_19828 C.cajan_23100 C.cajan_43912 C.cajan_01331 C.cajan_00483 C.cajan_38988 C.cajan_24800 C.cajan_38729 C.cajan_08935 C.cajan_00421 C.cajan_15632 C.cajan_06188 C.cajan_31688 C.cajan_20114 C.cajan_18850 C.cajan_38677 C.cajan_39607 C.cajan_17968 C.cajan_23998 C.cajan_15545
C.cajan_01567 C.cajan_28836 C.cajan_31052 C.cajan_04667 C.cajan_02930 C.cajan_22554 C.cajan_31558 C.cajan_10231 C.cajan_03274 C.cajan_43842 C.cajan_10424 C.cajan_22475 C.cajan_18298 C.cajan_00570 C.cajan_34085 C.cajan_35972 C.cajan_41756 C.cajan_15248 C.cajan_00415 C.cajan_19712 C.cajan_32584 C.cajan_38911 C.cajan_36111 C.cajan_35152 C.cajan_07437
C.cajan_29816 C.cajan_12937 C.cajan_42149 C.cajan_23800 C.cajan_09082 C.cajan_43546 C.cajan_18202 C.cajan_14066 C.cajan_03946 C.cajan_08684 C.cajan_25071 C.cajan_34675 C.cajan_02301 C.cajan_11560 C.cajan_29942 C.cajan_25332 C.cajan_15500 C.cajan_05696 C.cajan_09867 C.cajan_22635 C.cajan_19063 C.cajan_09938 C.cajan_11092 C.cajan_16024 C.cajan_04829
C.cajan_02971 C.cajan_25493 C.cajan_21815 C.cajan_36187 C.cajan_01712 C.cajan_26178 C.cajan_31792 C.cajan_07997 C.cajan_09979 C.cajan_34340 C.cajan_11388 C.cajan_09238 C.cajan_46070 C.cajan_17260 C.cajan_13036 C.cajan_45036 C.cajan_28311 C.cajan_17056 C.cajan_22503 C.cajan_02720 C.cajan_13557 C.cajan_16066 C.cajan_07613 C.cajan_22457 C.cajan_10429
C.cajan_40817 C.cajan_24927 C.cajan_42505 C.cajan_30893 C.cajan_48540 C.cajan_13020 C.cajan_21089 C.cajan_42750 C.cajan_33609 C.cajan_30424 C.cajan_10861 C.cajan_43410 C.cajan_38991 C.cajan_39391 C.cajan_07299 C.cajan_02328 C.cajan_12348 C.cajan_33872 C.cajan_00292 C.cajan_18215 C.cajan_03178 C.cajan_10430 C.cajan_24862 C.cajan_24148 C.cajan_13739
C.cajan_18294 C.cajan_39922 C.cajan_09918 C.cajan_16308 C.cajan_33738 C.cajan_03205 C.cajan_16579 C.cajan_42914 C.cajan_25655 C.cajan_31067 C.cajan_39520 C.cajan_01820 C.cajan_06671 C.cajan_33492 C.cajan_28268 C.cajan_21519 C.cajan_06584 C.cajan_10033 C.cajan_01724 C.cajan_46327 C.cajan_41846 C.cajan_26552 C.cajan_30965 C.cajan_21230 C.cajan_34686
C.cajan_33678 C.cajan_07005 C.cajan_00593 C.cajan_23457 C.cajan_10434 C.cajan_12536 C.cajan_45127 C.cajan_27680 C.cajan_10421 C.cajan_27367 C.cajan_28410 C.cajan_19939 C.cajan_35773 C.cajan_16713 C.cajan_04448 C.cajan_29543 C.cajan_24147 C.cajan_47069 C.cajan_12072 C.cajan_21149 C.cajan_45655 C.cajan_12097 C.cajan_37337 C.cajan_29417 C.cajan_48108
C.cajan_15312 C.cajan_24996 C.cajan_43407 C.cajan_14028 C.cajan_07483 C.cajan_11890 C.cajan_09792 C.cajan_12664 C.cajan_04907 C.cajan_35378 C.cajan_18906 C.cajan_07061 C.cajan_46652 C.cajan_40782 C.cajan_09448 C.cajan_21008 C.cajan_10605 C.cajan_08689 C.cajan_00469 C.cajan_25057 C.cajan_12829 C.cajan_10336 C.cajan_37431 C.cajan_41886 C.cajan_40694
C.cajan_28026 C.cajan_32361 C.cajan_28013 C.cajan_05564 C.cajan_07169 C.cajan_36815 C.cajan_23954 C.cajan_45226 C.cajan_45588 C.cajan_00377 C.cajan_00278 C.cajan_39569 C.cajan_31139 C.cajan_06832 C.cajan_25298 C.cajan_05752 C.cajan_12578 C.cajan_11504 C.cajan_39838 C.cajan_43053 C.cajan_07911 C.cajan_18271 C.cajan_15073 C.cajan_39466 C.cajan_01719
C.cajan_31004 C.cajan_07112 C.cajan_04181 C.cajan_21819 C.cajan_29288 C.cajan_19121 C.cajan_18595 C.cajan_07627 C.cajan_20005 C.cajan_08349 C.cajan_20600 C.cajan_42617 C.cajan_03107 C.cajan_10747 C.cajan_23698 C.cajan_23795 C.cajan_20900 C.cajan_02864 C.cajan_40647 C.cajan_29993 C.cajan_24507 C.cajan_41152 C.cajan_31496 C.cajan_02870 C.cajan_42401
C.cajan_06567 C.cajan_17830 C.cajan_32036 C.cajan_32925 C.cajan_45593 C.cajan_23710 C.cajan_08013 C.cajan_23093 C.cajan_25038 C.cajan_10798 C.cajan_42940 C.cajan_34482 C.cajan_05861 C.cajan_24548 C.cajan_18809 C.cajan_15064 C.cajan_47962 C.cajan_10582 C.cajan_48131 C.cajan_21809 C.cajan_07099 C.cajan_27120 C.cajan_34187 C.cajan_32346 C.cajan_04274
C.cajan_26172 C.cajan_17381 C.cajan_42470 C.cajan_07031 C.cajan_34687 C.cajan_04423 C.cajan_31509 C.cajan_05513 C.cajan_09195 C.cajan_39702 C.cajan_23919 C.cajan_09494 C.cajan_39374 C.cajan_09159 C.cajan_05843 C.cajan_22799 C.cajan_20071 C.cajan_04740 C.cajan_13246 C.cajan_19445 C.cajan_45054 C.cajan_28119 C.cajan_47480 C.cajan_09612 C.cajan_04524
C.cajan_47046 C.cajan_08097 C.cajan_42665 C.cajan_42543 C.cajan_07146 C.cajan_19451 C.cajan_38663 C.cajan_23972 C.cajan_18003 C.cajan_41234 C.cajan_39022 C.cajan_26961 C.cajan_14962 C.cajan_21672 C.cajan_01415 C.cajan_26721 C.cajan_22810 C.cajan_42144 C.cajan_18787 C.cajan_48677 C.cajan_12934 C.cajan_38246 C.cajan_28552 C.cajan_14457 C.cajan_12214
C.cajan_32906 C.cajan_43756 C.cajan_00359 C.cajan_29478 C.cajan_23119 C.cajan_46786 C.cajan_21796 C.cajan_44252 C.cajan_21589 C.cajan_14607 C.cajan_12544 C.cajan_40075 C.cajan_11516 C.cajan_19750 C.cajan_41485 C.cajan_09644 C.cajan_38189 C.cajan_36445 C.cajan_10601 C.cajan_05386 C.cajan_15999 C.cajan_07450 C.cajan_31734 C.cajan_20601 C.cajan_43212
C.cajan_42086 C.cajan_26410 C.cajan_21424 C.cajan_29245 C.cajan_35841 C.cajan_01347 C.cajan_17862 C.cajan_34221 C.cajan_11901 C.cajan_12612 C.cajan_10619 C.cajan_26785 C.cajan_40685 C.cajan_32165 C.cajan_18243 C.cajan_41143 C.cajan_03966 C.cajan_22429 C.cajan_07565 C.cajan_30128 C.cajan_24844 C.cajan_09193 C.cajan_31137 C.cajan_05320 C.cajan_40283
C.cajan_28350 C.cajan_34018 C.cajan_06611 C.cajan_09224 C.cajan_29396 C.cajan_29074 C.cajan_01069 C.cajan_17332 C.cajan_31117 C.cajan_28942 C.cajan_35326 C.cajan_24555 C.cajan_43418 C.cajan_25836 C.cajan_19952 C.cajan_44229 C.cajan_35143 C.cajan_35042 C.cajan_08069 C.cajan_37555 C.cajan_24018 C.cajan_09974 C.cajan_31097 C.cajan_05027 C.cajan_40191
C.cajan_20627 C.cajan_06641 C.cajan_33695 C.cajan_34913 C.cajan_28612 C.cajan_16568 C.cajan_15970 C.cajan_25525 C.cajan_43656 C.cajan_07326 C.cajan_08488 C.cajan_37191 C.cajan_21306 C.cajan_36244 C.cajan_09421 C.cajan_05632 C.cajan_27588 C.cajan_07396 C.cajan_32768 C.cajan_27235 C.cajan_46399 C.cajan_36872 C.cajan_10339 C.cajan_20340 C.cajan_31371
C.cajan_11519 C.cajan_06092 C.cajan_09840 C.cajan_19797 C.cajan_10993 C.cajan_12620 C.cajan_14591 C.cajan_37096 C.cajan_36612 C.cajan_10538 C.cajan_37769 C.cajan_09638 C.cajan_42789 C.cajan_12176 C.cajan_28181 C.cajan_09085 C.cajan_48353 C.cajan_15072 C.cajan_04395 C.cajan_36939 C.cajan_26180 C.cajan_40781 C.cajan_35408 C.cajan_42058 C.cajan_39172
C.cajan_08143 C.cajan_08093

Regulon: C.cajan_12353 targets
